# Amino acid metabolism > degradation > branched-chain amino acid > branched-chain alpha-keto acid dehydrogenase complex > dihydrolipoamide dehydrogenase component E3

Organism: Actinidia chinensis
Source: MapMan bin assignment (PLAZA 5.0)

Genes assigned to this bin (1):
- Actinidia02514

Identifier: 4.2.7.2.3
Parent bin: Amino acid metabolism > degradation > branched-chain amino acid > branched-chain alpha-keto acid dehydrogenase complex
